Adenosylcobalamin biosynthesis in Nocardia ignorata

Class: Cofactor biosynthesis. Proteins placed by automatic annotation (unreviewed entries).

Sub-pathway: cob(II)yrinate a,c-diamide from precorrin-2 (aerobic route)
Step 9 of 10: hydrogenobyrinic acid a,c-diamide synthase (glutamine-hydrolyzing) (EC 6.3.5.9). Genes: cobB (DFR75_101778, A0A4R6PS66)
  hydrogenobyrinate + 2 L-glutamine + 2 ATP + 2 H2O = hydrogenobyrinate a,c-diamide + 2 L-glutamate + 2 ADP + 2 phosphate + 2 H(+) [RHEA:12544]

Sub-pathway: adenosylcobalamin from cob(II)yrinate a,c-diamide
Step 2 of 7: corrinoid adenosyltransferase (EC 2.5.1.17). Genes: DFR75_102788 (A0A4R6PP07)
  2 cob(II)yrinate a,c diamide + reduced [electron-transfer flavoprotein] + 2 ATP = 2 adenosylcob(III)yrinate a,c-diamide + 2 triphosphate + oxidized [electron-transfer flavoprotein] + 3 H(+) [RHEA:11528]
  2 cob(II)alamin + reduced [electron-transfer flavoprotein] + 2 ATP = 2 adenosylcob(III)alamin + 2 triphosphate + oxidized [electron-transfer flavoprotein] + 3 H(+) [RHEA:28671]
Step 5 of 7: adenosylcobinamide-phosphate guanylyltransferase (EC 2.7.7.62); adenosylcobinamide kinase (EC 2.7.1.156). Genes: DFR75_11061 (A0A4R6NZP3)
  adenosylcob(III)inamide phosphate + GTP + H(+) = adenosylcob(III)inamide-GDP + diphosphate [RHEA:22712]
  adenosylcob(III)inamide + ATP = adenosylcob(III)inamide phosphate + ADP + H(+) [RHEA:15769]
  adenosylcob(III)inamide + GTP = adenosylcob(III)inamide phosphate + GDP + H(+) [RHEA:15765]
Step 7 of 7: adenosylcobinamide-GDP ribazoletransferase (EC 2.7.8.26). Genes: cobS (DFR75_11059, A0A4V3CMN4)
  alpha-ribazole + adenosylcob(III)inamide-GDP = adenosylcob(III)alamin + GMP + H(+) [RHEA:16049]
  alpha-ribazole 5'-phosphate + adenosylcob(III)inamide-GDP = adenosylcob(III)alamin 5'-phosphate + GMP + H(+) [RHEA:23560]

Not placed at a step:
Other members. Genes: cobD (DFR75_103507, A0A4R6PKZ1), DFR75_101139 (A0A4R6PQI9), DFR75_101136 (A0A4R6PQY9), DFR75_101135 (A0A4R6PS76), DFR75_101138 (A0A4R6PSP3), cobQ (DFR75_101786, A0A4R6PTW6), DFR75_1011753 (A0A4V3CQK9)
